# Protein homeostasis > proteolysis > metallopeptidase activities > FtsH endopeptidase activities > FtsH mitochondrial protease complexes > FtsH3/10 matrix-AAA protease heterodimers

Organism: Prasinoderma coloniale
Source: MapMan bin assignment (PLAZA 5.0)

Protein homeostasis > proteolysis > metallopeptidase activities > FtsH endopeptidase activities > FtsH mitochondrial protease complexes > FtsH3/10 matrix-AAA protease heterodimers > component Fts3/10 (1):
- PRCOL_00001948

Protein homeostasis > proteolysis > metallopeptidase activities > FtsH endopeptidase activities > FtsH mitochondrial protease complexes > FtsH3/10 matrix-AAA protease heterodimers > component prohibitin (1):
PRCOL_00002068

Identifier: 19.4.5.8.1.2
Parent bin: Protein homeostasis > proteolysis > metallopeptidase activities > FtsH endopeptidase activities > FtsH mitochondrial protease complexes
Child terms with annotated genes: Protein homeostasis > proteolysis > metallopeptidase activities > FtsH endopeptidase activities > FtsH mitochondrial protease complexes > FtsH3/10 matrix-AAA protease heterodimers > component Fts3/10 (1); Protein homeostasis > proteolysis > metallopeptidase activities > FtsH endopeptidase activities > FtsH mitochondrial protease complexes > FtsH3/10 matrix-AAA protease heterodimers > component prohibitin (1)
